Pathway: Butanoate metabolism - Listeria marthii
KEGG pathway lmar00650
Organism: Listeria marthii (Prokaryotes > Bacteria > Bacilli > Listeria)
Projected from a reference pathway through KEGG orthologs, so not all of it need apply to this organism.
Class: Metabolism > Carbohydrate metabolism

GABA (gamma-Aminobutyrate) shunt (module M00027, partly present)
Step 1: L-Glutamate => 4-Aminobutanoate. L-Glutamate <=> 4-Aminobutanoate + CO2 (R00261, EC 4.1.1.15). Catalysed by glutamate decarboxylase: LAX80_011310, LAX80_011735.
Step 2: 4-Aminobutanoate <=> Succinate semialdehyde. Reaction R01648 or R10178. No gene is listed for this step.
Step 3: Succinate semialdehyde => Succinate. Succinate semialdehyde + NAD+ + H2O <=> Succinate + NADH + H+ (R00713, EC 1.2.1.16). Catalysed by succinate-semialdehyde dehydrogenase / glutarate-semialdehyde dehydrogenase: LAX80_004180. Alternatively: Succinate semialdehyde + NADP+ + H2O <=> Succinate + NADPH + H+ (R00714, EC 1.2.1.16, 1.2.1.79). Catalysed by succinate-semialdehyde dehydrogenase / glutarate-semialdehyde dehydrogenase: LAX80_004180.

Further reactions
* Acetyl-CoA <=> Acetoacetyl-CoA. 2 Acetyl-CoA <=> CoA + Acetoacetyl-CoA (R00238, EC 2.3.1.9). Catalysed by acetyl-CoA C-acetyltransferase: LAX80_006730.
* Acetoacetyl-CoA + Acetyl-CoA => (S)-3-Hydroxy-3-methylglutaryl-CoA. (S)-3-Hydroxy-3-methylglutaryl-CoA + CoA <=> Acetyl-CoA + H2O + Acetoacetyl-CoA (R01978, EC 2.3.3.10). Catalysed by hydroxymethylglutaryl-CoA synthase: LAX80_006735.
* Pyruvate => Acetyl-CoA. Acetyl-CoA + Formate <=> CoA + Pyruvate (R00212, EC 2.3.1.54). Catalysed by formate C-acetyltransferase: pflB (LAX80_006690), pflB (LAX80_009425).
* Pyruvate => (S)-2-Acetolactate. (S)-2-Acetolactate + CO2 <=> 2 Pyruvate (R00226, EC 2.2.1.6). Catalysed by acetolactate synthase I/II/III large subunit: ilvB (LAX80_009730), alsS (LAX80_009840); acetolactate synthase I/III small subunit: ilvN (LAX80_009735).
* (S)-2-Acetolactate => (R)-Acetoin. (S)-2-Acetolactate <=> (R)-Acetoin + CO2 (R02948, EC 4.1.1.5). Catalysed by acetolactate decarboxylase: budA (LAX80_009770).
* Pyruvate => Acetyl-CoA. 2 Reduced ferredoxin + Acetyl-CoA + CO2 + 2 H+ <=> 2 Oxidized ferredoxin + Pyruvate + CoA (R01196, EC 1.2.7.1). Catalysed by pyruvate-ferredoxin/flavodoxin oxidoreductase: nifJ (LAX80_003740).
* Butanal => Butanoyl-CoA. Butanal + CoA + NAD+ <=> Butanoyl-CoA + NADH + H+ (R01172, EC 1.2.1.10). Catalysed by acetaldehyde dehydrogenase (acetylating): LAX80_005475; acetaldehyde dehydrogenase / alcohol dehydrogenase: lap (LAX80_007835).
* Butanoyl-CoA <=> Butanoylphosphate. Butanoyl-CoA + Orthophosphate <=> CoA + Butanoylphosphate (R01174, EC 2.3.1.19). Catalysed by phosphate butyryltransferase: LAX80_006500.
* Butanoic acid <=> Butanoylphosphate. ATP + Butanoic acid <=> ADP + Butanoylphosphate (R01688, EC 2.7.2.7). Catalysed by butyrate kinase: buk (LAX80_006505).
